One subsystem of 2763645.3 (emmamglass/ProbioticsAndWomensHealth), a genome-scale metabolic model of Lentihominibacter hominis: 15 reactions and 15 genes.
The model file names no subsystems; reactions are grouped by the subsystem or pathway that their identifiers have in BiGG, VMH, KEGG or MetaCyc, so a group may be only a fragment of its pathway.
The model names genes by KEGG entries, such as amic:Ami3637_06685. These are probably homologs, not this organism's own genes.

reaction | equation | compartment | EC | gene rule | PMID
Tyrosine Transaminase | L-Tyrosine + 2-Oxoglutarate <=> L-Glutamate + p-hydroxyphenylpyruvate | cytosol | 2.6.1.1, 2.6.1.5, 2.6.1.57 | amic:Ami3637_06685 or amij:EQM06_01940 or blab:EYS05_08500 or mdv:C5Q96_00430 or amic:Ami3637_16315 | -
R05614 | 2-Octaprenyl-3-methyl-5-hydroxy-6-methoxy-1,4-benzoquinone + S-Adenosyl-L-methionine <=> Ubiquinone-8 + S-Adenosyl-homocysteine + 3 H+ | cytosol | 2.1.1.64 | blau:DQQ01_10870 | -
S-Adenosyl-L-Methionine:3-(All-Trans-Octaprenyl)Benzene-1,2-Diol 2-O-Methyltransferase | 2-Octaprenyl-6-hydroxyphenol + S-Adenosyl-L-methionine <=> 2-Octaprenyl-6-methoxyphenol + S-Adenosyl-homocysteine + H+ | cytosol | 2.1.1.222 | blau:DQQ01_10870 | -
S-Adenosyl-L-Methionine:3-Polyprenylcatechol 1-O-Methyltransferase; | 3-Polyprenylcatechol + S-Adenosyl-L-methionine <=> 2-Polyprenyl-6-methoxyphenol + S-Adenosyl-homocysteine + H+ | cytosol | 2.1.1.-, 2.1.1.222 | blau:DQQ01_10870 | -
R08781 | 2-Polyprenyl-3-methyl-5-hydroxy-6-methoxy-1,4-benzoquinone + S-Adenosyl-L-methionine <=> Q + S-Adenosyl-homocysteine | cytosol | 2.1.1.114, 2.1.1.64 | blau:DQQ01_10870 | -
R08774 | 2-Polyprenyl-6-methoxy-1,4-benzoquinone + S-Adenosyl-L-methionine <=> 2-Polyprenyl-3-methyl-6-methoxy-1,4-benzoquinone + S-Adenosyl-homocysteine + H+ | cytosol | 2.1.1.201 | hea:HL652_14995 | -
S-Adenosyl-L-Methione:Demethylmenaquinone Methyltransferase | 2dmmq7 + S-Adenosyl-L-methionine <=> S-Adenosyl-homocysteine + H+ + mql7 | cytosol | 2.1.1.163 | hea:HL652_14995 | -
S-adenosyl-L-methione:demethylmenaquinol methyltransferase | Demethylmenaquinol + S-Adenosyl-L-methionine <=> S-Adenosyl-homocysteine + H+ + Menaquinol | cytosol | 2.1.1.163 | hea:HL652_14995 | -
Nadh:Menaquinone Oxidoreductase | mql7 + NADH + H+ <=> Menaquinol + NAD | cytosol | 1.6.5.2 | bcz:BCE33L3128 or coz:A3Q34_16455 or dat:HRM2_16600 or lba:Lebu_1749 or tye:THEYE_A0331 | -
rxn03397_c | 2-Octaprenyl-6-methoxy-1,4-benzoquinone + S-Adenosyl-L-methionine => 2-Octaprenyl-3-methyl-6-methoxy-1,4-benzoquinone + S-Adenosyl-homocysteine + H+ | cytosol | 2.1.1.201 | hea:HL652_14995 | -
rxn04674 | Demethylphylloquinone + S-Adenosyl-L-methionine => Vitamin K1 + S-Adenosyl-homocysteine + H+ | cytosol | 2.1.1.163 | hea:HL652_14995 | -
4-Hydroxybenzoyl-CoA hydrolase | 4-Hydroxybenzoyl-CoA + H2O => 4-Hydroxybenzoate + CoA + H+ | cytosol | 3.1.2.23 | emo:DM558_14475 | -
R07503 | 2-Methyl-6-phytylquinol => delta-Tocopherol | cytosol | - | cpy:Cphy_1141 | -
R07501 | S-Adenosyl-L-methionine + 2-Methyl-6-phytylquinol => S-Adenosyl-homocysteine + H+ + 2,3-Dimethyl-5-phytylquinol | cytosol | 2.1.1.-, 2.1.1.295 | dsa:Desal_0296 | -
R07502 | 2,3-Dimethyl-5-phytylquinol => gamma-Tocopherol | cytosol | 5.5.1.24 | cpy:Cphy_1141 | -

Subsystem: Ubiquinone and other terpenoid-quinone biosynthesis